# Secondary metabolism > terpenoids > isoprenyl diphosphate biosynthesis > farnesyl diphosphate synthase

Organism: Helianthus annuus
Source: MapMan bin assignment (PLAZA 5.0)

Genes assigned to this bin (4):
- HanXRQChr08g0232671
- HanXRQChr11g0334191
- HanXRQChr05g0160311
- HanXRQChr11g0334161

Identifier: 9.1.3.2
Parent bin: Secondary metabolism > terpenoids > isoprenyl diphosphate biosynthesis
